Wdr6
Organism: Mus musculus (translated from human by orthology)
Evidence: text mining, prediction, high-throughput screens or automatic expansion of pathway diagrams; not curated as such by hand
Identifier: Q99ME2
Protein name: tRNA (34-2'-O)-methyltransferase regulator WDR6

Text-mined or predicted regulation:
1. Transcription factors without a cited paper, each regulates transcription of Wdr6: Ctcf, E2f4, Egr1, Ets1, Fos, Foxp1, Tfap2c [PAZAR, DoRothEA confidence D]; Tgif2 [ReMap, DoRothEA confidence D]; Usf1 [ENCODE-proximal]